Organism: Cenchrus purpureus
Source: MapMan bin assignment (PLAZA 5.0)

Genes assigned to this bin (4):
GWHGAORA008276, GWHGAORA015429, GWHGAORA058395, GWHGAORA063800

MapMan bin: Cellular respiration > oxidative phosphorylation > cytochrome c oxidase complex > accessory assembly components > metallochaperone component HCC/SCO1
Identifier: 2.4.5.2.9
Parent bin: Cellular respiration > oxidative phosphorylation > cytochrome c oxidase complex > accessory assembly components
